Organism: Pseudoclavibacter Marseille-Q3772, genome GCF_916618895.1 (Actinomycetota); 7 of 9 orthologous groups of one pathway present.

- SecA, Preprotein translocase subunit SecA (COG0653): LG370_RS05210 (WP_225751732.1, 994 aa)
- SecE, Preprotein translocase subunit SecE (COG0690): LG370_RS07095 (WP_225752066.1, 200 aa)
- SecG, Protein translocase subunit SecG (COG1314): LG370_RS02005 (WP_225751172.1, 85 aa)
- SecY, Preprotein translocase subunit SecY (COG0201): LG370_RS08290 (WP_225752282.1, 453 aa)
- Srp, Signal recognition particle GTPase Srp/Ffh (COG0541): LG370_RS04570 (WP_225751625.1, 530 aa)
- FtsY, Signal recognition particle GTPase FtsY (COG0552): LG370_RS04580 (WP_225751627.1, 293 aa)
- YidC, Membrane protein insertase Oxa1/YidC/SpoIIIJ (COG0706): LG370_RS06290 (WP_225751927.1, 323 aa)
Not found in this genome: SecB (COG1952), Oxa1 (COG1422)

Pathway or system: Sec pathway.
